Organism: Gordonia sputi NBRC 100414. Proteins placed by automatic annotation (unreviewed entries).

Member: glycine hydroxymethyltransferase (EC 2.1.2.1). Genes: glyA (GOSPT_007_00120, H5TV93)
  (6R)-5,10-methylene-5,6,7,8-tetrahydrofolate + glycine + H2O = (6S)-5,6,7,8-tetrahydrofolate + L-serine [RHEA:15481]
Member: methylenetetrahydrofolate reductase (NADH) (EC 1.5.1.54); methylenetetrahydrofolate reductase [NAD(P)H] (EC 1.5.1.20). Genes: metF (GOSPT_058_00330, H5U022)
  (6S)-5-methyl-5,6,7,8-tetrahydrofolate + NAD(+) = (6R)-5,10-methylene-5,6,7,8-tetrahydrofolate + NADH + H(+) [RHEA:19821]
Member: methylenetetrahydrofolate dehydrogenase (NADP(+)) (EC 1.5.1.5); methenyltetrahydrofolate cyclohydrolase (EC 3.5.4.9). Genes: folD (GOSPT_115_00590, H5U4Z4)
  (6R)-5,10-methylene-5,6,7,8-tetrahydrofolate + NADP(+) = (6R)-5,10-methenyltetrahydrofolate + NADPH [RHEA:22812]
  (6R)-5,10-methenyltetrahydrofolate + H2O = (6R)-10-formyltetrahydrofolate + H(+) [RHEA:23700]

Pathway: tetrahydrofolate interconversion (one-carbon metabolism) in Gordonia sputi NBRC 100414.
